Isopentenyl diphosphate biosynthesis via DXP pathway in Ketogulonicigenium robustum

Class: Isoprenoid biosynthesis. Proteins placed by automatic annotation (unreviewed entries).

Sub-pathway: isopentenyl diphosphate from 1-deoxy-D-xylulose 5-phosphate
Step 1 of 6: 1-deoxy-D-xylulose-5-phosphate reductoisomerase (EC 1.1.1.267). Genes: dxr (BVG79_00998, A0A1W6NYP9)
  2-C-methyl-D-erythritol 4-phosphate + NADP(+) = 1-deoxy-D-xylulose 5-phosphate + NADPH + H(+) [RHEA:13717]
Step 3 of 6: 4-(cytidine 5'-diphospho)-2-C-methyl-D-erythritol kinase (EC 2.7.1.148). Genes: ispE (BVG79_00379, A0A1W6NWZ1)
  4-CDP-2-C-methyl-D-erythritol + ATP = 4-CDP-2-C-methyl-D-erythritol 2-phosphate + ADP + H(+) [RHEA:18437]
Step 4 of 6: 2-C-methyl-D-erythritol 2,4-cyclodiphosphate synthase (EC 4.6.1.12); 2-C-methyl-D-erythritol 4-phosphate cytidylyltransferase (EC 2.7.7.60). Genes: ispDF (BVG79_01304, A0A1W6NZZ4)
  4-CDP-2-C-methyl-D-erythritol 2-phosphate = 2-C-methyl-D-erythritol 2,4-cyclic diphosphate + CMP [RHEA:23864]
  2-C-methyl-D-erythritol 4-phosphate + CTP + H(+) = 4-CDP-2-C-methyl-D-erythritol + diphosphate [RHEA:13429]
Step 5 of 6: (E)-4-hydroxy-3-methylbut-2-enyl-diphosphate synthase (flavodoxin) (EC 1.17.7.3). Genes: gcpE (BVG79_00968, A0A1W6NYZ2)
  (2E)-4-hydroxy-3-methylbut-2-enyl diphosphate + oxidized [flavodoxin] + H2O + 2 H(+) = 2-C-methyl-D-erythritol 2,4-cyclic diphosphate + reduced [flavodoxin] [RHEA:43604]
Step 6 of 6: 4-hydroxy-3-methylbut-2-enyl diphosphate reductase (EC 1.17.7.4). Genes: ispH (BVG79_00423, A0A1W6NXN8)
  dimethylallyl diphosphate + 2 oxidized [2Fe-2S]-[ferredoxin] + H2O = (2E)-4-hydroxy-3-methylbut-2-enyl diphosphate + 2 reduced [2Fe-2S]-[ferredoxin] + 2 H(+) [RHEA:24825]
  isopentenyl diphosphate + 2 oxidized [2Fe-2S]-[ferredoxin] + H2O = (2E)-4-hydroxy-3-methylbut-2-enyl diphosphate + 2 reduced [2Fe-2S]-[ferredoxin] + 2 H(+) [RHEA:24488]
